# Protein biosynthesis > ribosome biogenesis > small ribosomal subunit (SSU) > SSU processome

Organism: Vaccinium macrocarpon
Source: MapMan bin assignment (PLAZA 5.0)

Protein biosynthesis > ribosome biogenesis > small ribosomal subunit (SSU) > SSU processome > pre-40S ribosomal subunit nuclear assembly (27):
- vmacro02340
- vmacro02516
- vmacro03396
- vmacro03440
- vmacro04570
- vmacro06528
- vmacro06834
- vmacro07322
- vmacro07599
- vmacro09128
- vmacro10596
- vmacro10597
- vmacro11696
- vmacro12361
- vmacro13695
- vmacro13733
- vmacro14463
- vmacro14869
- vmacro15153
- vmacro15553
- vmacro15795
- vmacro16622
- vmacro16900
- vmacro18090
- vmacro18124
- vmacro18956
- vmacro22127

Protein biosynthesis > ribosome biogenesis > small ribosomal subunit (SSU) > SSU processome > pre-40S ribosomal subunit nuclear export (4):
vmacro11627, vmacro00734, vmacro20035, vmacro21700

Identifier: 17.1.3.2
Parent bin: Protein biosynthesis > ribosome biogenesis > small ribosomal subunit (SSU)
Child terms with annotated genes: Protein biosynthesis > ribosome biogenesis > small ribosomal subunit (SSU) > SSU processome > pre-40S ribosomal subunit nuclear assembly (27); Protein biosynthesis > ribosome biogenesis > small ribosomal subunit (SSU) > SSU processome > pre-40S ribosomal subunit nuclear export (4)
